Clusters of the STRING functional association network
Organism: Oryza sativa Japonica Group
Each line gives the genes, then the name.

A0A0N7KLS7, A0A0P0V3Z1, A0A0P0WYX4, OsAHL2, B7F980_ORYSJ, B9FLA1_ORYSJ, Q0IRY6_ORYSJ, Q0J045_ORYSJ, TPR2, Q10MU8_ORYSJ, TPR3, HOX29, Q5VPC8_ORYSJ, CSLD5, Q69QS2_ORYSJ, CESA3, Q69W85_ORYSJ, CESA11, CESA1, HOX10, CESA6, CSFL1, Q7X8A2_ORYSJ, CSLF9, CESA2, CESA8, CESA5 -> Mixed, incl. Plant-type primary cell wall biogenesis, and ETO1-like
A0A0N7KLS7, A0A0P0V3Z1, A0A0P0WYX4, Q0IRY6_ORYSJ, TPR3, Q5VPC8_ORYSJ, CESA3, CESA11, CESA1, CESA6, CESA2, CESA8 -> Mixed, incl. Cellulose biosynthesis, and Protein CELLULOSE SYNTHASE INTERACTIVE 1/2/3
TPR3, CESA3, CESA1, CESA6, CESA8 -> Cellulose synthase, RING-type zinc finger
B9FLA1_ORYSJ, Q0J045_ORYSJ, Q10MU8_ORYSJ, HOX29, CSLD5, Q7X8A2_ORYSJ, CSLF9 -> Mixed, incl. ETO1-like, and Sphingomyelin synthase activity
A0A0P0X171, Q6YXC5_ORYSJ, Q7XR93_ORYSJ, CSLF2, Q8S1F8_ORYSJ -> Mixed, incl. Regulation of membrane tubulation, and Protein SENSITIVE TO PROTON RHIZOTOXICITY 1/2
A0A0P0WIV0, PIN1B, Q0E0C2_ORYSJ, PIN1D, ROC2, MAP70.1, Q2R1K9_ORYSJ, Q5Z5X8_ORYSJ, Q5Z993_ORYSJ, MAP70.3, PIN1C, MAP70.2, Q6ZIY2_ORYSJ, Q6ZL19_ORYSJ, CSLD2 -> Mixed, incl. Microtubule-associated protein 70, and Auxin efflux carrier, plant type
PIN1B, Q0E0C2_ORYSJ, PIN1D, ROC2, Q5Z993_ORYSJ, MAP70.3, PIN1C, MAP70.2, Q6ZL19_ORYSJ, CSLD2 -> Mixed, incl. Microtubule-associated protein 70, and Auxin efflux carrier, plant type
PIN1D, Q5Z993_ORYSJ, MAP70.3, Q6ZL19_ORYSJ, CSLD2 -> Mixed, incl. Microtubule-associated protein 70, and RING/Ubox like zinc-binding domain
A0A0N7KCT0, A0A0N7KHK3, A0A0P0V5Y6, A0A0P0VH58, A0A0P0VMT8, A0A0P0VYL7, A0A0P0W6I9, A0A0P0W737, A0A0P0WKR2, A0A0P0X5A4, A0A0P0XQA6, A0A0P0XRI0, A0A0P0XS70, A0A0P0Y7B5, A2ZVC7_ORYSJ, B7F9A7_ORYSJ, Q0D9D9_ORYSJ, KMK0024M20.13, Q0E4T6_ORYSJ, Q0JPM1_ORYSJ, Q10HP9_ORYSJ, Q5NAP3_ORYSJ, Q5QNJ0_ORYSJ, Q5VMA4_ORYSJ, KMK0024M20.9, Q5VQD3_ORYSJ, Q5Z787_ORYSJ, Q5Z916_ORYSJ, Q5Z983_ORYSJ, Q60DV9_ORYSJ, Q69L70_ORYSJ, Q69LT9_ORYSJ, Q6ATM9_ORYSJ, Q6K4G2_ORYSJ, Q6K868_ORYSJ, Q6Z7T3_ORYSJ, Q75IK2_ORYSJ, Q7G307_ORYSJ, Q7XWN5_ORYSJ, Q84SB1_ORYSJ -> GDSL lipase/esterase-like, plant, and Response to photooxidative stress
A0A0P0VH58, A0A0P0VMT8, A0A0P0VYL7, A0A0P0W6I9, A0A0P0W737, A0A0P0WKR2, A0A0P0X5A4, A0A0P0XQA6, A0A0P0XRI0, A0A0P0XS70, A2ZVC7_ORYSJ, B7F9A7_ORYSJ, Q0D9D9_ORYSJ, KMK0024M20.13, Q0JPM1_ORYSJ, Q10HP9_ORYSJ, Q5NAP3_ORYSJ, Q5QNJ0_ORYSJ, KMK0024M20.9, Q5VQD3_ORYSJ, Q5Z787_ORYSJ, Q5Z916_ORYSJ, Q5Z983_ORYSJ, Q69L70_ORYSJ, Q69LT9_ORYSJ, Q6ATM9_ORYSJ, Q6K4G2_ORYSJ, Q6K868_ORYSJ, Q6Z7T3_ORYSJ, Q75IK2_ORYSJ, Q7G307_ORYSJ, Q7XWN5_ORYSJ -> GDSL lipase/esterase-like, plant, and Folic acid binding
A0A0P0VMT8, A0A0P0VYL7, A0A0P0W6I9, A0A0P0WKR2, A0A0P0X5A4, A0A0P0XQA6, A0A0P0XRI0, A0A0P0XS70, A2ZVC7_ORYSJ, B7F9A7_ORYSJ, Q0D9D9_ORYSJ, KMK0024M20.13, Q5QNJ0_ORYSJ, KMK0024M20.9, Q5VQD3_ORYSJ, Q5Z787_ORYSJ, Q5Z983_ORYSJ, Q69L70_ORYSJ, Q69LT9_ORYSJ, Q6ATM9_ORYSJ, Q6K4G2_ORYSJ, Q6K868_ORYSJ, Q6Z7T3_ORYSJ, Q75IK2_ORYSJ, Q7G307_ORYSJ, Q7XWN5_ORYSJ -> GDSL lipase/esterase-like, plant, and Folic acid binding
A0A0P0X5A4, A0A0P0XQA6, A0A0P0XRI0, A0A0P0XS70, B7F9A7_ORYSJ, Q0D9D9_ORYSJ, KMK0024M20.13, Q5QNJ0_ORYSJ, KMK0024M20.9, Q5Z787_ORYSJ, Q5Z983_ORYSJ, Q69L70_ORYSJ, Q69LT9_ORYSJ, Q6K4G2_ORYSJ, Q6Z7T3_ORYSJ, Q7G307_ORYSJ, Q7XWN5_ORYSJ -> GDSL lipase/esterase-like, plant, and Folic acid binding
A0A0P0XQA6, A0A0P0XRI0, B7F9A7_ORYSJ, KMK0024M20.13, KMK0024M20.9, Q5Z787_ORYSJ, Q5Z983_ORYSJ, Q69L70_ORYSJ, Q69LT9_ORYSJ, Q6Z7T3_ORYSJ, Q7XWN5_ORYSJ -> Folic acid binding, and GDSL lipase/esterase-like, plant
A0A0P0XRI0, B7F9A7_ORYSJ, KMK0024M20.13, Q5Z787_ORYSJ, Q69L70_ORYSJ, Q6Z7T3_ORYSJ -> Mixed, incl. Folic acid binding, and Protein ENHANCED DISEASE RESISTANCE 2, C-terminal
A0A0P0XQA6, KMK0024M20.9, Q5Z983_ORYSJ, Q69LT9_ORYSJ, Q7XWN5_ORYSJ -> GDSL lipase/esterase-like, plant, and Protein of unknown function, DUF594
A0A0P0VYL7, A0A0P0W6I9, A0A0P0WKR2, Q6K868_ORYSJ, Q75IK2_ORYSJ -> GDSL lipase/esterase-like, plant, and Response to photooxidative stress
A0A0P0VH58, A0A0P0W737, Q0JPM1_ORYSJ, Q10HP9_ORYSJ, Q5NAP3_ORYSJ, Q5Z916_ORYSJ -> GDSL lipase/esterase-like, plant, and Response to photooxidative stress
A0A0P0Y7B5, Q0E4T6_ORYSJ, Q5VMA4_ORYSJ, Q60DV9_ORYSJ, Q84SB1_ORYSJ -> Mixed, incl. Lipase, GDSL, active site, and Protein of unknown function (DUF679)
A0A0P0VTP8, A0A0P0XV95, Q0JJ16_ORYSJ, Q5ZEM1_ORYSJ, Q69LA0_ORYSJ, Q6L4X6_ORYSJ, Q6ZII6_ORYSJ -> Mixed, incl. Response to insect, and Enzyme-linked receptor protein signaling pathway
Q0JBF9_ORYSJ, Q6K907_ORYSJ, Q6Z8Z4_ORYSJ, Q6ZKB8_ORYSJ, PHOT2 -> PAS-associated, C-terminal, and Regulator of chromosome condensation (RCC1) repeat
A0A0P0VIT5, A0A0P0W7Q8, A0A0P0X797, B9FCW0_ORYSJ, Q0E2T9_ORYSJ, Q5QMB2_ORYSJ, Q5WMP2_ORYSJ, Q653Y7_ORYSJ, Q654J4_ORYSJ, Q69WH7_ORYSJ, Q6K3V2_ORYSJ, Q6K7U3_ORYSJ, Q6Z4J7_ORYSJ, Q6ZD29_ORYSJ -> Mixed, incl. Wax synthase, Magnoliopsida, and Domain present in VPS-27, Hrs and STAM
A0A0P0VIT5, A0A0P0X797, Q0E2T9_ORYSJ, Q5WMP2_ORYSJ, Q6K3V2_ORYSJ, Q6K7U3_ORYSJ -> Wax synthase, Magnoliopsida, and GAT domain
Q10MQ8_ORYSJ, Q10PM6_ORYSJ, Q2QMF2_ORYSJ, Q2QN04_ORYSJ, Q53ME4_ORYSJ, TBP1-2 -> Mixed, incl. Telomere, and Hypoxanthine transport
A0A0P0XAW2, BURP4, Q5QLD0_ORYSJ, BURP11, BURP9, Q8RZ61_ORYSJ -> BURP domain-containing protein, and PIF1-like helicase
A0A0N7KQ53, A0A0P0UYT4, A0A0P0WDN5, A0A0P0WQ76, A0A0P0XWT5, A0A0P0YCG8, C7J3I9_ORYSJ, Q2QLT3_ORYSJ, Q2QND8_ORYSJ, Q2QNE1_ORYSJ, Q53NM4_ORYSJ -> Thaumatin family, and Thaumatin, conserved site
A0A0P0WDN5, A0A0P0XWT5, A0A0P0YCG8, Q2QLT3_ORYSJ, Q2QNE1_ORYSJ, Q53NM4_ORYSJ -> Thaumatin family
A0A0N7KLW5, A0A0N7KQB9, A0A0P0UZJ7, A0A0P0V3P7, A0A0P0V444, A0A0P0V450, A0A0P0W882, A0A0P0WV74, A0A0P0XFX5, A0A0P0XHX6, A0A0P0XJH1, A0A0P0XLA2, A0A0P0XLH9, A3C0C6_ORYSJ, B7F9H9_ORYSJ, B9EYW3_ORYSJ, Q0IVQ1_ORYSJ, Q0J5V8_ORYSJ, HSFB4D, Q10T45_ORYSJ, Q2QXS0_ORYSJ, Q2RAK4_ORYSJ, Q2RAY4_ORYSJ, Q33BF6_ORYSJ, Q53RK7_ORYSJ, Q5JNK7_ORYSJ, Q5N8I7_ORYSJ, Q5N9W0_ORYSJ, HSFA6A, Q5ZEL8_ORYSJ, Q656V1_ORYSJ, HSFA6B, Q657L8_ORYSJ, Q65XG1_ORYSJ, HSFB1, Q6EP48_ORYSJ, Q6F2Z0_ORYSJ, Q6H6D3_ORYSJ, Q6K5Q1_ORYSJ, Q6K8D4_ORYSJ, Q6YVM6_ORYSJ, Q6ZGL6_ORYSJ, Q6ZIT9_ORYSJ, Q6ZKI6_ORYSJ, Q7F1F2_ORYSJ, Q7F1L5_ORYSJ, Q7XPN3_ORYSJ, Q7XPU4_ORYSJ, Q7XUX5_ORYSJ, Q7XXR7_ORYSJ, Q7XZV9_ORYSJ, Q84S47_ORYSJ, Q850Y3_ORYSJ, Q850Y7_ORYSJ, Q850Y8_ORYSJ, Q9XFE4_ORYSJ -> Mixed, incl. FKBP-type peptidyl-prolyl cis-trans isomerase domain, and Nuclear Receptor transcription pathway
A0A0N7KLW5, A0A0N7KQB9, A0A0P0UZJ7, A0A0P0V3P7, A0A0P0V444, A0A0P0V450, A0A0P0WV74, A0A0P0XFX5, A0A0P0XHX6, A0A0P0XJH1, A0A0P0XLA2, A0A0P0XLH9, A3C0C6_ORYSJ, B7F9H9_ORYSJ, Q0IVQ1_ORYSJ, Q0J5V8_ORYSJ, HSFB4D, Q10T45_ORYSJ, Q2QXS0_ORYSJ, Q2RAK4_ORYSJ, Q33BF6_ORYSJ, Q53RK7_ORYSJ, Q5JNK7_ORYSJ, Q5N8I7_ORYSJ, Q5N9W0_ORYSJ, HSFA6A, Q5ZEL8_ORYSJ, Q656V1_ORYSJ, HSFA6B, Q657L8_ORYSJ, Q65XG1_ORYSJ, HSFB1, Q6EP48_ORYSJ, Q6F2Z0_ORYSJ, Q6H6D3_ORYSJ, Q6K5Q1_ORYSJ, Q6K8D4_ORYSJ, Q6YVM6_ORYSJ, Q6ZGL6_ORYSJ, Q6ZIT9_ORYSJ, Q6ZKI6_ORYSJ, Q7F1F2_ORYSJ, Q7F1L5_ORYSJ, Q7XUX5_ORYSJ, Q7XZV9_ORYSJ, Q84S47_ORYSJ, Q850Y3_ORYSJ, Q850Y7_ORYSJ, Q850Y8_ORYSJ, Q9XFE4_ORYSJ -> FKBP-type peptidyl-prolyl cis-trans isomerase domain, and Nuclear Receptor transcription pathway
A0A0N7KLW5, A0A0N7KQB9, A0A0P0UZJ7, A0A0P0V3P7, A0A0P0V444, A0A0P0V450, A0A0P0WV74, A0A0P0XFX5, A0A0P0XHX6, A0A0P0XJH1, A0A0P0XLA2, A0A0P0XLH9, A3C0C6_ORYSJ, B7F9H9_ORYSJ, Q0IVQ1_ORYSJ, Q0J5V8_ORYSJ, HSFB4D, Q10T45_ORYSJ, Q2QXS0_ORYSJ, Q2RAK4_ORYSJ, Q33BF6_ORYSJ, Q53RK7_ORYSJ, Q5N8I7_ORYSJ, Q5N9W0_ORYSJ, HSFA6A, Q5ZEL8_ORYSJ, Q656V1_ORYSJ, HSFA6B, Q657L8_ORYSJ, Q65XG1_ORYSJ, HSFB1, Q6EP48_ORYSJ, Q6H6D3_ORYSJ, Q6K5Q1_ORYSJ, Q6K8D4_ORYSJ, Q6ZGL6_ORYSJ, Q6ZIT9_ORYSJ, Q6ZKI6_ORYSJ, Q7F1F2_ORYSJ, Q7F1L5_ORYSJ, Q7XUX5_ORYSJ, Q850Y3_ORYSJ, Q850Y7_ORYSJ, Q850Y8_ORYSJ, Q9XFE4_ORYSJ -> FKBP-type peptidyl-prolyl cis-trans isomerase domain, and Nuclear Receptor transcription pathway
A0A0N7KLW5, A0A0P0UZJ7, A0A0P0V3P7, A0A0P0V444, A0A0P0V450, A0A0P0XFX5, A0A0P0XHX6, A0A0P0XJH1, A0A0P0XLA2, A0A0P0XLH9, A3C0C6_ORYSJ, B7F9H9_ORYSJ, Q0IVQ1_ORYSJ, Q0J5V8_ORYSJ, HSFB4D, Q10T45_ORYSJ, Q2QXS0_ORYSJ, Q2RAK4_ORYSJ, Q33BF6_ORYSJ, Q53RK7_ORYSJ, Q5N9W0_ORYSJ, HSFA6A, Q656V1_ORYSJ, HSFA6B, Q657L8_ORYSJ, Q65XG1_ORYSJ, HSFB1, Q6EP48_ORYSJ, Q6H6D3_ORYSJ, Q6K5Q1_ORYSJ, Q6ZGL6_ORYSJ, Q6ZIT9_ORYSJ, Q6ZKI6_ORYSJ, Q7F1F2_ORYSJ, Q7F1L5_ORYSJ, Q7XUX5_ORYSJ, Q850Y3_ORYSJ, Q850Y7_ORYSJ, Q850Y8_ORYSJ, Q9XFE4_ORYSJ -> FKBP-type peptidyl-prolyl cis-trans isomerase domain, and Nuclear Receptor transcription pathway
A0A0N7KLW5, A0A0P0UZJ7, A0A0P0V444, A0A0P0V450, A0A0P0XFX5, A0A0P0XJH1, A0A0P0XLH9, A3C0C6_ORYSJ, B7F9H9_ORYSJ, Q0IVQ1_ORYSJ, Q0J5V8_ORYSJ, HSFB4D, Q10T45_ORYSJ, Q2QXS0_ORYSJ, Q2RAK4_ORYSJ, Q33BF6_ORYSJ, Q53RK7_ORYSJ, Q5N9W0_ORYSJ, HSFA6A, Q656V1_ORYSJ, HSFA6B, Q657L8_ORYSJ, Q65XG1_ORYSJ, HSFB1, Q6H6D3_ORYSJ, Q6K5Q1_ORYSJ, Q6ZGL6_ORYSJ, Q6ZIT9_ORYSJ, Q6ZKI6_ORYSJ, Q7F1F2_ORYSJ, Q7XUX5_ORYSJ, Q850Y3_ORYSJ, Q850Y7_ORYSJ, Q850Y8_ORYSJ -> FKBP-type peptidyl-prolyl cis-trans isomerase domain, and Nuclear Receptor transcription pathway
A0A0N7KLW5, A0A0P0UZJ7, A0A0P0V450, A0A0P0XJH1, A0A0P0XLH9, A3C0C6_ORYSJ, HSFB4D, Q10T45_ORYSJ, Q2QXS0_ORYSJ, Q33BF6_ORYSJ, Q53RK7_ORYSJ, Q5N9W0_ORYSJ, HSFA6A, Q656V1_ORYSJ, HSFA6B, Q657L8_ORYSJ, Q65XG1_ORYSJ, HSFB1, Q6H6D3_ORYSJ, Q6K5Q1_ORYSJ, Q6ZGL6_ORYSJ, Q6ZIT9_ORYSJ, Q7XUX5_ORYSJ, Q850Y7_ORYSJ, Q850Y8_ORYSJ -> FKBP-type peptidyl-prolyl cis-trans isomerase domain, and Nuclear Receptor transcription pathway
A0A0N7KLW5, A0A0P0V450, A0A0P0XJH1, A0A0P0XLH9, A3C0C6_ORYSJ, HSFB4D, Q33BF6_ORYSJ, Q53RK7_ORYSJ, Q5N9W0_ORYSJ, HSFA6A, Q656V1_ORYSJ, HSFA6B, Q657L8_ORYSJ, Q65XG1_ORYSJ, HSFB1, Q6H6D3_ORYSJ, Q6ZGL6_ORYSJ, Q6ZIT9_ORYSJ, Q7XUX5_ORYSJ, Q850Y7_ORYSJ -> FKBP-type peptidyl-prolyl cis-trans isomerase domain, and Heat shock factor
A0A0P0XJH1, A0A0P0XLH9, HSFB4D, Q33BF6_ORYSJ, Q53RK7_ORYSJ, Q5N9W0_ORYSJ, HSFA6A, Q656V1_ORYSJ, HSFA6B, Q657L8_ORYSJ, Q65XG1_ORYSJ, Q6H6D3_ORYSJ, Q6ZGL6_ORYSJ, Q6ZIT9_ORYSJ, Q850Y7_ORYSJ -> FKBP-type peptidyl-prolyl cis-trans isomerase domain, and Heat shock factor
A0A0P0XLH9, Q33BF6_ORYSJ, Q5N9W0_ORYSJ, Q65XG1_ORYSJ, Q6ZGL6_ORYSJ, Q6ZIT9_ORYSJ, Q850Y7_ORYSJ -> FKBP-type peptidyl-prolyl cis-trans isomerase domain, and Nuclear Receptor transcription pathway
A0A0P0XJH1, HSFB4D, Q53RK7_ORYSJ, HSFA6A, Q657L8_ORYSJ, Q6H6D3_ORYSJ -> FKBP-type peptidyl-prolyl cis-trans isomerase, and Heat shock factor
A0A0P0V444, A0A0P0XFX5, Q0IVQ1_ORYSJ, Q0J5V8_ORYSJ, Q7F1F2_ORYSJ, Q850Y3_ORYSJ -> ABC transporter A, and Nuclear Receptor transcription pathway
A0A0P0XHX6, A0A0P0XLA2, Q6EP48_ORYSJ, Q7F1L5_ORYSJ, Q9XFE4_ORYSJ -> Mixed, incl. Nuclear Receptor transcription pathway, and FKBP-type peptidyl-prolyl cis-trans isomerase
A0A0N7KQB9, A0A0P0WV74, Q5N8I7_ORYSJ, Q5ZEL8_ORYSJ, Q6K8D4_ORYSJ -> Zinc finger, NF-X1-type, and Nucleoplasmin-like domain
A0A0N7KR84, A0A0P0XFV0, A0A0P0XKR4, Q75IG6_ORYSJ, Q84S65_ORYSJ -> Mixed, incl. Plant mobile domain, and Negative regulation of cell population proliferation
